MapMan bin: Amino acid metabolism > biosynthesis > pyruvate family > pyruvate-derived amino acids > acetolactate synthase complex > regulatory subunit
Species: Sequoiadendron giganteum
Database: MapMan bin assignment (PLAZA 5.0)
Identifier: 4.1.3.2.1.2
Parent bin: Amino acid metabolism > biosynthesis > pyruvate family > pyruvate-derived amino acids > acetolactate synthase complex

Genes assigned to this bin (2):
- SEGI_10085
- SEGI_24799
